LAMB1
Organism: Gallus gallus
Protein name: Laminin subunit beta-1 (Fragment)

Receptors in cell-cell communication lists:
1. DAG1: listed by ConnectomeDB2025; inferred from the human pair; PMID 16709410, 7925941
2. ITGA3: listed by ConnectomeDB2025; inferred from the human pair; PMID 9624186
3. ITGA6 (Integrin alpha-6): listed by ConnectomeDB2025; inferred from the human pair; PMID 10585296, 7699012
4. ITGA7: listed by ConnectomeDB2025; inferred from the human pair; PMID 11278916, 16413178, 1839357
5. ITGB1 (Integrin beta-1): listed by ConnectomeDB2025; inferred from the human pair; PMID 10585296, 11278916, 16413178, 9624186
6. ITGB4: listed by ConnectomeDB2025; inferred from the human pair; PMID 16413178, 7699012, 7721947
7. ITGB8: listed by ConnectomeDB2025; inferred from the human pair; PMID 7542940